# Cell wall organisation > lignin > monolignol conjugation and polymerization > lignin peroxidase

Organism: Sorghum bicolor
Source: MapMan bin assignment (PLAZA 5.0)

Genes assigned to this bin (5):
- LOC8073988 (peroxidase 72)
- LOC8074499 (peroxidase 72)
- LOC8074985 (peroxidase 72)
- LOC8085825 (peroxidase 9)
- LOC8085826 (peroxidase 72)

Identifier: 21.6.2.3
Parent bin: Cell wall organisation > lignin > monolignol conjugation and polymerization
